Amino acid metabolism > degradation > branched-chain amino acid > leucine > hydroxymethylglutaryl-CoA lyase
Brassica oleracea, MapMan bin assignment (PLAZA 5.0)

Identifier: 4.2.7.5.2
Parent bin: Amino acid metabolism > degradation > branched-chain amino acid > leucine

Genes assigned to this bin (1):
- BolC3t15560H
